Phosphatidylserine biosynthesis in Trichinella nelsoni

Class: Phospholipid metabolism. Proteins placed by automatic annotation (unreviewed entries).

Member: L-serine-phosphatidylethanolamine phosphatidyltransferase (EC 2.7.8.29). Genes: PTDSS1 (T07_11313, A0A0V0S0K6)
  a 1,2-diacyl-sn-glycero-3-phosphoethanolamine + L-serine = a 1,2-diacyl-sn-glycero-3-phospho-L-serine + ethanolamine [RHEA:27606]
